Path2Models BMID000000141055: Methane metabolism
Organism: Glycine max
22 reactions and 221 genes.
The model assigns no subsystems; reactions are grouped by the KEGG pathway of their KEGG reaction, so a group may be only a fragment of its pathway. Arrows are two-way because the pipeline did not curate directions.

1. D-fructose-1,6-bisphosphate D-glyceraldehyde-3-phosphate-lyase (glycerone-phosphate-forming) (MNXR2184_i), EC 4.1.2.13
   D-fructofuranose 1,6-bisphosphate(4-) <=> D-glyceraldehyde 3-phosphate + glycerone phosphate  (intracellular)
   Genes: LOC100527532 or LOC100775844 or LOC100776915 or LOC100778363 or LOC100783089 or LOC100786504 or LOC100792394 or LOC100795446 or LOC100798677 or LOC100802732 or LOC100815070 or LOC100818383 or LOC100818915 or FBA
   KEGG R01068, R01070

2. ATP:glycerone phosphotransferase (MNXR1537_i), EC 2.7.1.29
   H(+) + ADP + glycerone phosphate <=> ATP + glycerone  (intracellular)
   Genes: LOC100801639
   KEGG R01011

3. ATP:D-fructose-6-phosphate 1-phosphotransferase (MNXR39694_i), EC 2.7.1.11
   H(+) + D-fructofuranose 1,6-bisphosphate(4-) + ADP <=> ATP + beta-D-fructofuranose 6-phosphate(2-)  (intracellular)
   Genes: LOC100780164 or LOC100793844 or LOC100793883 or LOC100794539 or LOC100795344 or LOC100798766 or LOC100803139 or LOC100807957 or LOC100818755 or LOC100820495 or LOC100787135 or LOC100793620 or LOC100799873 or LOC100807451 or LOC100812684 or LOC100815943
   KEGG R00756, R04779

4. D-Fructose-1,6-bisphosphate 1-phosphohydrolase (MNXR39683_i), EC 3.1.3.11
   H2O + D-fructofuranose 1,6-bisphosphate(4-) <=> beta-D-fructofuranose 6-phosphate(2-) + phosphate  (intracellular)
   Genes: LOC100787135 or LOC100793620 or LOC100799873 or LOC100807451 or LOC100812684 or LOC100815943 or LOC100780164 or LOC100793844 or LOC100793883 or LOC100794539 or LOC100795344 or LOC100798766 or LOC100803139 or LOC100807957 or LOC100818755 or LOC100820495
   KEGG R00762, R04780

5. Acetate:CoA ligase (AMP-forming) (MNXR453_i), EC 6.2.1.1
   diphosphate(3-) + AMP + acetyl-CoA(4-) <=> CoA + acetate + ATP  (intracellular)
   Genes: LOC100789257 or LOC100808939
   KEGG R00235

6. 3-Phosphoserine:2-oxoglutarate aminotransferase (MNXR32268_i), EC 2.6.1.52
   2-oxoglutarate + O-phospho-L-serine <=> 3-phospho-hydroxypyruvate + L-glutamate  (intracellular)
   Genes: LOC100779355 or LOC100795286 or LOC100798600
   KEGG R04173

7. 3-Phospho-D-glycerate:NAD+ 2-oxidoreductase (MNXR4184_i), EC 1.1.1.95
   H(+) + NADH(2-) + 3-phospho-hydroxypyruvate <=> 3-phospho-D-glycerate + NAD(+)  (intracellular)
   Genes: LOC100793819 or LOC100806526 or LOC100808771 or LOC100817949 or LOC100819264
   KEGG R01513

8. 2-Phospho-D-glycerate 2,3-phosphomutase (MNXR4195_i), EC 5.4.2.1, 5.4.2.4
   3-phospho-D-glycerate <=> 2-phospho-D-glycerate  (intracellular)
   Genes: LOC100777582 or LOC100784422 or LOC100794084 or LOC100794734 or LOC100798495 or LOC100802260 or LOC100802621 or LOC100804369 or LOC100820155
   KEGG R01518

9. 2-phospho-D-glycerate hydro-lyase (phosphoenolpyruvate-forming) (MNXR1898_i), EC 4.2.1.11
   H2O + phosphoenolpyruvate <=> 2-phospho-D-glycerate  (intracellular)
   Genes: LOC100787451 or LOC100787663 or LOC100789125 or LOC106794167 or LOC100803925 or LOC100806538 or LOC100809646 or LOC100811084 or LOC100811302 or LOC547752
   KEGG R00658

10. (S)-malate:NAD+ oxidoreductase (MNXR3464_i), EC 1.1.1.299, 1.1.1.37, 1.1.1.38
   H(+) + NADH(2-) + oxaloacetate <=> NAD(+) + (S)-malate  (intracellular)
   Genes: LOC100170735 or LOC100777296 or LOC100783173 or LOC100783188 or LOC100799793 or LOC100811402 or LOC100814078 or LOC547963 or LOC732641
   KEGG R00342

11. D-Glycerate:NAD+ 2-oxidoreductase (MNXR2769_i), EC 1.1.1.26, 1.1.1.29, 1.1.1.79, 1.1.1.81
   H(+) + NADH(2-) + 3-hydroxypyruvate <=> D-glycerate + NAD(+)  (intracellular)
   Genes: LOC102662120 or LOC100779623 or 100794030 or LOC547640 or P42-1
   KEGG R01388

12. Formate:NAD+ oxidoreductase (MNXR2200_i), EC 1.2.1.2
   formate + NAD(+) <=> NADH(2-) + CO(2)  (intracellular)
   Genes: LOC100794313 or LOC100796009 or LOC100797606
   KEGG R00519

13. phosphate:oxaloacetate carboxy-lyase (adding phosphate;phosphoenolpyruvate-forming) (MNXR4381_i), EC 4.1.1.31
   H(+) + oxaloacetate + phosphate <=> CO(2) + H2O + phosphoenolpyruvate  (intracellular)
   Genes: LOC100785020 or LOC100789118 or PPC1 or LOC100807407 or LOC100820574 or PEPC17 or PEPC4 or LOC100777507 or LOC100781710 or LOC100786257 or LOC100791015
   KEGG R00345

14. pyruvate:ferredoxin 2-oxidoreductase (CoA-acetylating) (MNXR56605_i), EC 1.2.7.-, 1.2.7.1
   H(+) + CO(2) + reduced ferredoxin + acetyl-CoA(4-) <=> CoA + oxidized ferredoxin + pyruvate  (intracellular)
   Genes: LOC100777306 or LOC100778218 or LOC100780826 or LOC100781250 or LOC100782004 or LOC100786455 or LOC100788043 or LOC100793091 or LOC100799926 or LOC100800280 or LOC100802573 or LOC100803176 or LOC100804938 or LOC100805001 or LOC100809578 or LOC100811513 or LOC100816737 or LOC100817577 or LOC547523
   KEGG R01196

15. ATP:pyruvate,water phosphotransferase (MNXR4414_i), EC 2.7.9.2
   H2O + pyruvate + ATP <=> 2 H(+) + AMP + phosphoenolpyruvate + phosphate  (intracellular)
   Genes: LOC100037452 or LOC100776984 or LOC100780404 or LOC100780644 or LOC100781158 or LOC100786812 or LOC100787043 or LOC100790331 or LOC100790371 or LOC100797214 or LOC100799747 or LOC100801466 or LOC100802271 or LOC100803036 or LOC100807615 or LOC100807864 or LOC100809327 or LOC100818193 or PK3 or LOC547791
   KEGG R00199

16. methanol:NAD+ oxidoreductase (MNXR640_i), EC 1.1.1.244
   H(+) + NADH(2-) + formaldehyde <=> methanol + NAD(+)  (intracellular)
   Genes: CAT3 or CAT5 or LOC100775837 or LOC100775970 or LOC100776019 or LOC100776496 or LOC100783523 or LOC100777390 or LOC100777463 or LOC100777946 or LOC100779031 or LOC100780750 or LOC100781063 or LOC100782549 or LOC100783115 or LOC100783236 or LOC100786161 or LOC100786233 or LOC100786765 or LOC100787073 or LOC100787637 or LOC100788562 or LOC100789628 or LOC100790279 or LOC100791275 or LOC100792775 or LOC100793327 or LOC100793330 or LOC100793440 or LOC100795020 or LOC100795676 or LOC100796737 or LOC100797313 or LOC100797875 or LOC100798144 or LOC100798229 or LOC100799516 or LOC100799691 or LOC100803114 or LOC100803223 or LOC547499 or LOC100803637 or LOC100803663 or LOC100804350 or LOC100804620 or LOC100804765 or LOC100806595 or LOC100806700 or LOC100806951 or LOC100807430 or LOC100809245 or POD or LOC100811277 or LOC100811641 or LOC100812082 or LOC100812478 or LOC100812961 or LOC100813250 or PER1 or LOC100814964 or LOC100815142 or LOC100815708 or LOC100816459 or LOC100816487 or LOC100817030 or LOC100817540 or LOC100819937 or LOC100820056 or 100820238 or LOC100820340 or LOC100820616 or LOC100820620 or LOC547499 or CAT1 or CAT4 or PRX2 or PRX3 or LOC547871 or LOC547872 or LOC547873 or Ep
   KEGG R00605

17. Methanol:oxygen oxidereductase (MNXR10335_i), EC 1.1.3.13
   hydrogen peroxide + formaldehyde <=> methanol + dioxygen  (intracellular)
   Genes: CAT3 or CAT5 or LOC100775837 or LOC100775970 or LOC100776019 or LOC100776496 or LOC100783523 or LOC100777390 or LOC100777463 or LOC100777946 or LOC100779031 or LOC100780750 or LOC100781063 or LOC100782549 or LOC100783115 or LOC100783236 or LOC100786161 or LOC100786233 or LOC100786765 or LOC100787073 or LOC100787637 or LOC100788562 or LOC100789628 or LOC100790279 or LOC100791275 or LOC100792775 or LOC100793327 or LOC100793330 or LOC100793440 or LOC100795020 or LOC100795676 or LOC100796737 or LOC100797313 or LOC100797875 or LOC100798144 or LOC100798229 or LOC100799516 or LOC100799691 or LOC100803114 or LOC100803223 or LOC547499 or LOC100803637 or LOC100803663 or LOC100804350 or LOC100804620 or LOC100804765 or LOC100806595 or LOC100806700 or LOC100806951 or LOC100807430 or LOC100809245 or POD or LOC100811277 or LOC100811641 or LOC100812082 or LOC100812478 or LOC100812961 or LOC100813250 or PER1 or LOC100814964 or LOC100815142 or LOC100815708 or LOC100816459 or LOC100816487 or LOC100817030 or LOC100817540 or LOC100819937 or LOC100820056 or 100820238 or LOC100820340 or LOC100820616 or LOC100820620 or LOC547499 or CAT1 or CAT4 or PRX2 or PRX3 or LOC547871 or LOC547872 or LOC547873 or Ep
   KEGG R00608

18. methanol:ferricytochrome-c oxidoreductase (MNXR14745_i), EC 1.1.2.7
   2 H(+) + 2 ferrocytochrome c + formaldehyde <=> methanol + 2 ferricytochrome c  (intracellular)
   Genes: CAT3 or CAT5 or LOC100775837 or LOC100775970 or LOC100776019 or LOC100776496 or LOC100783523 or LOC100777390 or LOC100777463 or LOC100777946 or LOC100779031 or LOC100780750 or LOC100781063 or LOC100782549 or LOC100783115 or LOC100783236 or LOC100786161 or LOC100786233 or LOC100786765 or LOC100787073 or LOC100787637 or LOC100788562 or LOC100789628 or LOC100790279 or LOC100791275 or LOC100792775 or LOC100793327 or LOC100793330 or LOC100793440 or LOC100795020 or LOC100795676 or LOC100796737 or LOC100797313 or LOC100797875 or LOC100798144 or LOC100798229 or LOC100799516 or LOC100799691 or LOC100803114 or LOC100803223 or LOC547499 or LOC100803637 or LOC100803663 or LOC100804350 or LOC100804620 or LOC100804765 or LOC100806595 or LOC100806700 or LOC100806951 or LOC100807430 or LOC100809245 or POD or LOC100811277 or LOC100811641 or LOC100812082 or LOC100812478 or LOC100812961 or LOC100813250 or PER1 or LOC100814964 or LOC100815142 or LOC100815708 or LOC100816459 or LOC100816487 or LOC100817030 or LOC100817540 or LOC100819937 or LOC100820056 or 100820238 or LOC100820340 or LOC100820616 or LOC100820620 or LOC547499 or CAT1 or CAT4 or PRX2 or PRX3 or LOC547871 or LOC547872 or LOC547873 or Ep
   KEGG R01146

19. O-phospho-L-serine phosphohydrolase (MNXR4486_i), EC 3.1.3.2, 3.1.3.26, 3.1.3.3, 3.1.3.8
   H2O + O-phospho-L-serine <=> L-serine + phosphate  (intracellular)
   Genes: LOC100789869
   KEGG R00582

20. L-Serine:glyoxylate aminotransferase (MNXR5465_i), EC 2.6.1.45
   L-serine + glyoxylate <=> glycine + 3-hydroxypyruvate  (intracellular)
   Genes: LOC100786630 or LOC732565 or SHMT or LOC100305381 or LOC100499635 or LOC100810926 or LOC100812952 or LOC100816213
   KEGG R00588

21. 5,10-Methylenetetrahydrofolate:glycine hydroxymethyltransferase (MNXR2619_i), EC 2.1.2.1
   (6R)-5,10-methylenetetrahydrofolate + H2O + glycine <=> L-serine + (6S)-5,6,7,8-tetrahydrofolate  (intracellular)
   Genes: SHMT or LOC100305381 or LOC100499635 or LOC100810926 or LOC100812952 or LOC100816213 or LOC100778188 or LOC100800509 or LOC100804288 or LOC100809241
   KEGG R00945

22. Hydrogen:Coenzyme F420 oxidoreductase (MNXR55332_i), EC 1.12.98.1
   H(+) + reduced coenzyme F420 <=> H(+) + coenzyme gamma-F420-2(4-) + H2  (intracellular)
   Genes: LOC100791244
   KEGG R03025

Genes: LOC100527532, LOC100775844, LOC100776915, LOC100778363, LOC100783089, LOC100786504, LOC100792394, LOC100795446, LOC100798677, LOC100802732, LOC100815070, LOC100818383, LOC100818915, FBA, LOC100787451, LOC100787663, LOC100789125, LOC106794167, LOC100803925, LOC100806538, LOC100809646, LOC100811084, LOC100811302, LOC547752, LOC100777582, LOC100784422, LOC100794084, LOC100794734, LOC100798495, LOC100802260, LOC100802621, LOC100804369, LOC100820155, LOC100780164, LOC100793844, LOC100793883, LOC100794539, LOC100795344, LOC100798766, LOC100803139, LOC100807957, LOC100818755, LOC100820495, LOC100787135, LOC100793620, LOC100799873, LOC100807451, LOC100812684, LOC100815943, LOC100789257, LOC100808939, LOC100170735, LOC100777296, LOC100783173, LOC100783188, LOC100799793, LOC100811402, LOC100814078, LOC547963, LOC732641, LOC100786630, LOC732565, SHMT, LOC100305381, LOC100499635, LOC100810926, LOC100812952, LOC100816213, LOC100793819, LOC100806526, LOC100808771, LOC100817949, LOC100819264, LOC102662120, LOC100779623, 100794030, LOC547640, P42-1, LOC100779355, LOC100795286, LOC100798600, LOC100789869, LOC100778188, LOC100800509, LOC100804288, LOC100809241, LOC100801639, LOC100785020, LOC100789118, PPC1, LOC100807407, LOC100820574, PEPC17, PEPC4, LOC100777507, LOC100781710, LOC100786257, LOC100791015, LOC100794313, LOC100796009, LOC100797606, CAT3, CAT5, LOC100775837, LOC100775970, LOC100776019, LOC100776496, LOC100783523, LOC100777390, LOC100777463, LOC100777946, LOC100779031, LOC100780750, LOC100781063, LOC100782549, LOC100783115, LOC100783236, LOC100786161, LOC100786233, LOC100786765, LOC100787073, LOC100787637, LOC100788562, LOC100789628, LOC100790279, LOC100791275, LOC100792775, LOC100793327, LOC100793330, LOC100793440, LOC100795020, LOC100795676, LOC100796737, LOC100797313, LOC100797875, LOC100798144, LOC100798229, LOC100799516, LOC100799691, LOC100803114, LOC100803223, LOC547499, LOC100803637, LOC100803663, LOC100804350, LOC100804620, LOC100804765, LOC100806595, LOC100806700, LOC100806951, LOC100807430, LOC100809245, POD, LOC100811277, LOC100811641, LOC100812082, LOC100812478, LOC100812961, LOC100813250, PER1, LOC100814964, LOC100815142, LOC100815708, LOC100816459, LOC100816487, LOC100817030, LOC100817540, LOC100819937, LOC100820056, 100820238, LOC100820340, LOC100820616, LOC100820620, CAT1, CAT4, PRX2, PRX3, LOC547871, LOC547872, LOC547873, Ep, LOC100777306, LOC100778218, LOC100780826, LOC100781250, LOC100782004, LOC100786455, LOC100788043, LOC100793091, LOC100799926, LOC100800280, LOC100802573, LOC100803176, LOC100804938, LOC100805001, LOC100809578, LOC100811513, LOC100816737, LOC100817577, LOC547523, LOC100037452, LOC100776984, LOC100780404, LOC100780644, LOC100781158, LOC100786812, LOC100787043, LOC100790331, LOC100790371, LOC100797214, LOC100799747, LOC100801466, LOC100802271, LOC100803036, LOC100807615, LOC100807864, LOC100809327, LOC100818193, PK3, LOC547791, LOC100791244